One subsystem of Lelliottia_amnigena_S22_bc22__testmultiplegenomes_RAST_fbamodel_SEED_model (TheMEMOLab/SalmonMicrobialGenomeAtlas_SMGA), a genome-scale metabolic model of Lelliottia amnigena: 11 reactions and 13 genes.
The model file names no subsystems; reactions are grouped by the subsystem or pathway that their identifiers have in BiGG, VMH, KEGG or MetaCyc, so a group may be only a fragment of its pathway.

1. (S)-malate:NAD+ oxidoreductase, EC 1.1.1.299, 1.1.1.37
   NAD + L-Malate <=> NADH + Oxaloacetate + H+  (cytosol_0)
   Genes: Lelliottia_amnigena_S22_bc22__testmultiplegenomes.RAST.CDS.2911

2. acetyl CoA oxaloacetate C acetyltransferase thioester hydrolysing, EC 2.3.3.1, 2.3.3.16, 2.3.3.3
   H2O + Acetyl-CoA + Oxaloacetate => CoA + H+ + Citrate  (cytosol_0)
   Genes: Lelliottia_amnigena_S22_bc22__testmultiplegenomes.RAST.CDS.1045

3. citrate hydro lyase cis aconitate forming, EC 4.2.1.3, 4.2.1.4
   Citrate <=> H2O + cis-Aconitate  (cytosol_0)
   Genes: (Lelliottia_amnigena_S22_bc22__testmultiplegenomes.RAST.CDS.4648 or Lelliottia_amnigena_S22_bc22__testmultiplegenomes.RAST.CDS.4650) or Lelliottia_amnigena_S22_bc22__testmultiplegenomes.RAST.CDS.1576

4. isocitrate hydro lyase cis aconitate forming, EC 4.2.1.3
   Isocitrate <=> H2O + cis-Aconitate  (cytosol_0)
   Genes: (Lelliottia_amnigena_S22_bc22__testmultiplegenomes.RAST.CDS.4650 or Lelliottia_amnigena_S22_bc22__testmultiplegenomes.RAST.CDS.4648) or Lelliottia_amnigena_S22_bc22__testmultiplegenomes.RAST.CDS.1576

5. Succinate:CoA ligase (ADP-forming), EC 6.2.1.5
   ATP + CoA + Succinate <=> ADP + Phosphate + Succinyl-CoA  (cytosol_0)
   Genes: Lelliottia_amnigena_S22_bc22__testmultiplegenomes.RAST.CDS.1037 and Lelliottia_amnigena_S22_bc22__testmultiplegenomes.RAST.CDS.1036

6. succinyl-CoA:enzyme N6-(dihydrolipoyl)lysine S-succinyltransferase, EC 2.3.1.61
   Succinyl-CoA + Dihydrolipoamide <=> CoA + S-Succinyldihydrolipoamide  (cytosol_0)
   Genes: Lelliottia_amnigena_S22_bc22__testmultiplegenomes.RAST.CDS.1038

7. 3-Carboxy-1-hydroxypropyl-ThPP:lipoamde, EC 1.2.4.2
   Lipoamide + 3-Carboxy-1-hydroxypropyl-ThPP <=> TPP + S-Succinyldihydrolipoamide  (cytosol_0)
   Genes: Lelliottia_amnigena_S22_bc22__testmultiplegenomes.RAST.CDS.1039

8. 2-Oxoglutarate:Thiamin diphosphate 2-oxidoreductase(decarboxylating, EC 1.2.4.2
   2-Oxoglutarate + TPP + H+ => CO2 + 3-Carboxy-1-hydroxypropyl-ThPP  (cytosol_0)
   Genes: Lelliottia_amnigena_S22_bc22__testmultiplegenomes.RAST.CDS.1039

9. S malate hydro lyase fumarate forming, EC 4.2.1.2
   L-Malate <=> H2O + Fumarate  (cytosol_0)
   Genes: Lelliottia_amnigena_S22_bc22__testmultiplegenomes.RAST.CDS.4242 or Lelliottia_amnigena_S22_bc22__testmultiplegenomes.RAST.CDS.340 or Lelliottia_amnigena_S22_bc22__testmultiplegenomes.RAST.CDS.341

10. Isocitrate:NADP+ oxidoreductase (decarboxylating), EC 1.1.1.42
   NADP + Isocitrate <=> NADPH + H+ + Oxalosuccinate  (cytosol_0)
   Genes: Lelliottia_amnigena_S22_bc22__testmultiplegenomes.RAST.CDS.586

11. oxalosuccinate carboxy lyase 2 oxoglutarate forming, EC 1.1.1.42, 4.1.1.-
   H+ + Oxalosuccinate => CO2 + 2-Oxoglutarate  (cytosol_0)
   Genes: Lelliottia_amnigena_S22_bc22__testmultiplegenomes.RAST.CDS.586

Genes: Lelliottia_amnigena_S22_bc22__testmultiplegenomes.RAST.CDS.586, Lelliottia_amnigena_S22_bc22__testmultiplegenomes.RAST.CDS.1039, Lelliottia_amnigena_S22_bc22__testmultiplegenomes.RAST.CDS.1038, Lelliottia_amnigena_S22_bc22__testmultiplegenomes.RAST.CDS.2911, Lelliottia_amnigena_S22_bc22__testmultiplegenomes.RAST.CDS.1037, Lelliottia_amnigena_S22_bc22__testmultiplegenomes.RAST.CDS.1036, Lelliottia_amnigena_S22_bc22__testmultiplegenomes.RAST.CDS.4242, Lelliottia_amnigena_S22_bc22__testmultiplegenomes.RAST.CDS.340, Lelliottia_amnigena_S22_bc22__testmultiplegenomes.RAST.CDS.341, Lelliottia_amnigena_S22_bc22__testmultiplegenomes.RAST.CDS.4650, Lelliottia_amnigena_S22_bc22__testmultiplegenomes.RAST.CDS.4648, Lelliottia_amnigena_S22_bc22__testmultiplegenomes.RAST.CDS.1576, Lelliottia_amnigena_S22_bc22__testmultiplegenomes.RAST.CDS.1045

Subsystem: Citrate cycle (TCA cycle)